Phospholipid metabolism in Rarobacter incanus

Class: Lipid metabolism. Proteins placed by automatic annotation (unreviewed entries).

Other members. Genes: FB389_0090 (A0A542SLF9), FB389_0298 (A0A542SM09)
